L-histidine biosynthesis in Vibrio mytili

Class: Amino-acid biosynthesis. Proteins placed by automatic annotation (unreviewed entries).

Sub-pathway: L-histidine from 5-phospho-alpha-D-ribose 1-diphosphate
Step 1 of 9: ATP phosphoribosyltransferase (EC 2.4.2.17). Genes: hisG (SU60_17145, A0A0C3I490)
  1-(5-phospho-beta-D-ribosyl)-ATP + diphosphate = 5-phospho-alpha-D-ribose 1-diphosphate + ATP [RHEA:18473]
Step 3 of 9: phosphoribosyl-AMP cyclohydrolase (EC 3.5.4.19); phosphoribosyl-ATP diphosphatase (EC 3.6.1.31). Genes: hisI (SU60_17110, A0A0C3DER2)
  1-(5-phospho-beta-D-ribosyl)-5'-AMP + H2O = 1-(5-phospho-beta-D-ribosyl)-5-[(5-phospho-beta-D-ribosylamino)methylideneamino]imidazole-4-carboxamide [RHEA:20049]
  1-(5-phospho-beta-D-ribosyl)-ATP + H2O = 1-(5-phospho-beta-D-ribosyl)-5'-AMP + diphosphate + H(+) [RHEA:22828]
Step 4 of 9: 1-(5-phosphoribosyl)-5-[(5-phosphoribosylamino)methylideneamino]imidazole-4-carboxamide isomerase (EC 5.3.1.16). Genes: hisA (SU60_17120, A0A0C3HNZ7)
  1-(5-phospho-beta-D-ribosyl)-5-[(5-phospho-beta-D-ribosylamino)methylideneamino]imidazole-4-carboxamide = 5-[(5-phospho-1-deoxy-D-ribulos-1-ylimino)methylamino]-1-(5-phospho-beta-D-ribosyl)imidazole-4-carboxamide [RHEA:15469]
Step 5 of 9: imidazole glycerol-phosphate synthase (EC 4.3.2.10). Genes: hisF (SU60_17115, A0A0C3I486)
  5-[(5-phospho-1-deoxy-D-ribulos-1-ylimino)methylamino]-1-(5-phospho-beta-D-ribosyl)imidazole-4-carboxamide + L-glutamine = D-erythro-1-(imidazol-4-yl)glycerol 3-phosphate + 5-amino-1-(5-phospho-beta-D-ribosyl)imidazole-4-carboxamide + L-glutamate + H(+) [RHEA:24793]
Step 5 of 9: imidazole glycerol-phosphate synthase (EC 4.3.2.10); glutaminase (EC 3.5.1.2). Genes: hisH (SU60_17125, A0A0C3I4C5)
  5-[(5-phospho-1-deoxy-D-ribulos-1-ylimino)methylamino]-1-(5-phospho-beta-D-ribosyl)imidazole-4-carboxamide + L-glutamine = D-erythro-1-(imidazol-4-yl)glycerol 3-phosphate + 5-amino-1-(5-phospho-beta-D-ribosyl)imidazole-4-carboxamide + L-glutamate + H(+) [RHEA:24793]
  L-glutamine + H2O = L-glutamate + NH4(+) [RHEA:15889]
Step 6 of 9: imidazoleglycerol-phosphate dehydratase (EC 4.2.1.19); histidinol-phosphatase (EC 3.1.3.15). Genes: hisB (SU60_17130, A0A0C3I693)
  D-erythro-1-(imidazol-4-yl)glycerol 3-phosphate = 3-(imidazol-4-yl)-2-oxopropyl phosphate + H2O [RHEA:11040]
  L-histidinol phosphate + H2O = L-histidinol + phosphate [RHEA:14465]
Step 7 of 9: histidinol-phosphate transaminase (EC 2.6.1.9). Genes: hisC (SU60_17135, A0A0C3E651), SU60_12920 (A0A0C3E8B1)
  L-histidinol phosphate + 2-oxoglutarate = 3-(imidazol-4-yl)-2-oxopropyl phosphate + L-glutamate [RHEA:23744]
Step 9 of 9: histidinol dehydrogenase (EC 1.1.1.23). Genes: hisD (SU60_17140, A0A0C3DER7)
  L-histidinol + 2 NAD(+) + H2O = L-histidine + 2 NADH + 3 H(+) [RHEA:20641]
